AGORA2 Eggerthella lenta 326I6NA: Vitamin B6 metabolism
Organism: Eggerthella lenta 326I6NA
7 reactions and 14 genes.

- D-Erythrose 4-phosphate + H2O + NAD+ <=> 4-Phospho-D-erythronate + 2 H+ + NADH in the cytosol. Erythrose 4-phosphate dehydrogenase (EC 1.2.1.72), encoded by Eggerthella_lenta_326I6NA.CDS.1704_CDS or Eggerthella_lenta_326I6NA.CDS.1704. MetaNetX MNXR1822.
- Glyceraldehyde 3-phosphate + L-glutamine + D-ribulose 5-phosphate(2-) => L-glutamate + 3 H2O + H+ + phosphate + Pyridoxal 5-phosphate in the cytosol. Pyridoxine biosynthesis glutamine amidotransferase (EC 2.4.2.-), encoded by (Eggerthella_lenta_326I6NA.CDS.2939 or Eggerthella_lenta_326I6NA.CDS.2939_CDS) or (Eggerthella_lenta_326I6NA.CDS.2940 or Eggerthella_lenta_326I6NA.CDS.2940_CDS). MetaNetX MNXR79873.
- L-glutamate + 2-Oxo-3-hydroxy-4-phosphobutanoate <=> 2-Oxoglutarate + O-Phospho-4-hydroxy-L-threonine in the cytosol. O-Phospho-4-hydroxy-L-threonine:2-oxoglutarate aminotransferase (EC 2.6.1.52), encoded by Eggerthella_lenta_326I6NA.CDS.25 or Eggerthella_lenta_326I6NA.CDS.25_CDS. MetaNetX MNXR32039.
- H2O + O-Phospho-4-hydroxy-L-threonine => 4-Hydroxy-L-threonine + phosphate in the cytosol. 4-Hydroxy-L-threonine synthase (EC 4.2.3.1), encoded by Eggerthella_lenta_326I6NA.CDS.2871 or Eggerthella_lenta_326I6NA.CDS.2871_CDS. MetaNetX MNXR239.
- ATP + Pyridoxamine => ADP + H+ + Pyridoxamine 5-phosphate in the cytosol. Pyridoxamine Kinase (EC 2.7.1.35), encoded by (Eggerthella_lenta_326I6NA.CDS.993 or Eggerthella_lenta_326I6NA.CDS.993_CDS) or (Eggerthella_lenta_326I6NA.CDS.155 or Eggerthella_lenta_326I6NA.CDS.155_CDS). Rhea 25107; KEGG R02493; MetaNetX MNXR103357.
- ATP + Pyridoxal => ADP + H+ + Pyridoxal 5-phosphate in the cytosol. Pyridoxal Kinase (EC 2.7.1.35), encoded by (Eggerthella_lenta_326I6NA.CDS.993_CDS or Eggerthella_lenta_326I6NA.CDS.993) or (Eggerthella_lenta_326I6NA.CDS.155_CDS or Eggerthella_lenta_326I6NA.CDS.155). Rhea 10227; KEGG R00174; MetaNetX MNXR103361.
- ATP + Pyridoxine => ADP + H+ + Pyridoxine 5-phosphate in the cytosol. Pyridoxine Kinase (EC 2.7.1.35), encoded by (Eggerthella_lenta_326I6NA.CDS.993 or Eggerthella_lenta_326I6NA.CDS.993_CDS) or (Eggerthella_lenta_326I6NA.CDS.155 or Eggerthella_lenta_326I6NA.CDS.155_CDS). Rhea 25111; KEGG R01909; MetaNetX MNXR103362.

Genes: Eggerthella_lenta_326I6NA.CDS.2871, Eggerthella_lenta_326I6NA.CDS.2871_CDS, Eggerthella_lenta_326I6NA.CDS.1704_CDS, Eggerthella_lenta_326I6NA.CDS.1704, Eggerthella_lenta_326I6NA.CDS.25, Eggerthella_lenta_326I6NA.CDS.25_CDS, Eggerthella_lenta_326I6NA.CDS.2939, Eggerthella_lenta_326I6NA.CDS.2939_CDS, Eggerthella_lenta_326I6NA.CDS.2940, Eggerthella_lenta_326I6NA.CDS.2940_CDS, Eggerthella_lenta_326I6NA.CDS.993, Eggerthella_lenta_326I6NA.CDS.993_CDS, Eggerthella_lenta_326I6NA.CDS.155, Eggerthella_lenta_326I6NA.CDS.155_CDS